Fatty acid biosynthesis - Bradyrhizobium japonicum E109
KEGG pathway bjp00061
Organism: Bradyrhizobium japonicum E109 (Prokaryotes > Bacteria > Alphaproteobacteria > Bradyrhizobium)
Derived from the reference map by orthology, which does not show that the pathway is active here.
Class: Metabolism > Lipid metabolism

Fatty acid biosynthesis, elongation (module M00083, complete in this genome)
Step 1: Acetyl-[acyl-carrier protein] + Malonyl-[acyl-carrier protein] => Acetoacetyl-[acp]. Acetyl-[acyl-carrier protein] + Malonyl-[acyl-carrier protein] <=> Acetoacetyl-[acp] + CO2 + Acyl-carrier protein (R04355, EC 2.3.1.179, 2.3.1.41). Catalysed by 3-oxoacyl-[acyl-carrier-protein] synthase I: RN69_03805; 3-oxoacyl-[acyl-carrier-protein] synthase II: RN69_27745, RN69_29315, RN69_29320, RN69_35365.
Step 2: Acetoacetyl-[acp] <=> (3R)-3-Hydroxybutanoyl-[acyl-carrier protein]. (3R)-3-Hydroxybutanoyl-[acyl-carrier protein] + NADP+ <=> Acetoacetyl-[acp] + NADPH + H+ (R04533, EC 1.1.1.100). Catalysed by 3-oxoacyl-[acyl-carrier protein] reductase: RN69_06325, RN69_07820, RN69_07885, RN69_13435, RN69_14170, RN69_19910, RN69_27045, RN69_27755, RN69_32680, RN69_34095, RN69_36665, RN69_40335, RN69_40340, RN69_41355, RN69_41405, RN69_42355.
Step 3: (3R)-3-Hydroxybutanoyl-[acyl-carrier protein] <=> But-2-enoyl-[acyl-carrier protein]. (3R)-3-Hydroxybutanoyl-[acyl-carrier protein] <=> But-2-enoyl-[acyl-carrier protein] + H2O (R04428, EC 4.2.1.59). Catalysed by 3-hydroxyacyl-[acyl-carrier protein] dehydratase / trans-2-decenoyl-[acyl-carrier protein] isomerase: RN69_03800, RN69_26525; 3-hydroxyacyl-[acyl-carrier-protein] dehydratase: RN69_23690, RN69_29310.
Step 4: But-2-enoyl-[acyl-carrier protein] <=> Butyryl-[acp]. Butyryl-[acp] + NAD+ <=> But-2-enoyl-[acyl-carrier protein] + NADH + H+ (R04429, EC 1.3.1.9). Catalysed by enoyl-[acyl-carrier protein] reductase I: RN69_03810, RN69_25120, RN69_34775. Alternatively: Butyryl-[acp] + NADP+ <=> But-2-enoyl-[acyl-carrier protein] + NADPH + H+ (R04430, EC 1.3.1.10). Catalysed by enoyl-[acyl-carrier protein] reductase I: RN69_03810, RN69_25120, RN69_34775.
Step 5: Butyryl-[acp] + Malonyl-[acyl-carrier protein] => 3-Oxohexanoyl-[acp]. Butyryl-[acp] + Malonyl-[acyl-carrier protein] <=> 3-Oxohexanoyl-[acp] + CO2 + Acyl-carrier protein (R04952, EC 2.3.1.179, 2.3.1.41). Catalysed by 3-oxoacyl-[acyl-carrier-protein] synthase I: RN69_03805; 3-oxoacyl-[acyl-carrier-protein] synthase II: RN69_27745, RN69_29315, RN69_29320, RN69_35365.
Step 6: 3-Oxohexanoyl-[acp] <=> (3R)-3-Hydroxyhexanoyl-[acyl-carrier protein]. (3R)-3-Hydroxyhexanoyl-[acyl-carrier protein] + NADP+ <=> 3-Oxohexanoyl-[acp] + NADPH + H+ (R04953, EC 1.1.1.100). Catalysed by 3-oxoacyl-[acyl-carrier protein] reductase: RN69_06325, RN69_07820, RN69_07885, RN69_13435, RN69_14170, RN69_19910, RN69_27045, RN69_27755, RN69_32680, RN69_34095, RN69_36665, RN69_40335, RN69_40340, RN69_41355, RN69_41405, RN69_42355.
Step 7: (3R)-3-Hydroxyhexanoyl-[acyl-carrier protein] <=> trans-Hex-2-enoyl-[acp]. (3R)-3-Hydroxyhexanoyl-[acyl-carrier protein] <=> trans-Hex-2-enoyl-[acp] + H2O (R04954, EC 4.2.1.59). Catalysed by 3-hydroxyacyl-[acyl-carrier protein] dehydratase / trans-2-decenoyl-[acyl-carrier protein] isomerase: RN69_03800, RN69_26525; 3-hydroxyacyl-[acyl-carrier-protein] dehydratase: RN69_23690, RN69_29310.
Step 8: trans-Hex-2-enoyl-[acp] <=> Hexanoyl-[acp]. Hexanoyl-[acp] + NAD+ <=> trans-Hex-2-enoyl-[acp] + NADH + H+ (R04955, EC 1.3.1.9). Catalysed by enoyl-[acyl-carrier protein] reductase I: RN69_03810, RN69_25120, RN69_34775. Alternatively: Hexanoyl-[acp] + NADP+ <=> trans-Hex-2-enoyl-[acp] + NADPH + H+ (R04956, EC 1.3.1.10). Catalysed by enoyl-[acyl-carrier protein] reductase I: RN69_03810, RN69_25120, RN69_34775.
Step 9: Hexanoyl-[acp] + Malonyl-[acyl-carrier protein] => 3-Oxooctanoyl-[acp]. Hexanoyl-[acp] + Malonyl-[acyl-carrier protein] <=> 3-Oxooctanoyl-[acp] + CO2 + Acyl-carrier protein (R04957, EC 2.3.1.179, 2.3.1.41). Catalysed by 3-oxoacyl-[acyl-carrier-protein] synthase I: RN69_03805; 3-oxoacyl-[acyl-carrier-protein] synthase II: RN69_27745, RN69_29315, RN69_29320, RN69_35365.
Step 10: 3-Oxooctanoyl-[acp] <=> (3R)-3-Hydroxyoctanoyl-[acyl-carrier protein]. (3R)-3-Hydroxyoctanoyl-[acyl-carrier protein] + NADP+ <=> 3-Oxooctanoyl-[acp] + NADPH + H+ (R04536, EC 1.1.1.100). Catalysed by 3-oxoacyl-[acyl-carrier protein] reductase: RN69_06325, RN69_07820, RN69_07885, RN69_13435, RN69_14170, RN69_19910, RN69_27045, RN69_27755, RN69_32680, RN69_34095, RN69_36665, RN69_40335, RN69_40340, RN69_41355, RN69_41405, RN69_42355.
Step 11: (3R)-3-Hydroxyoctanoyl-[acyl-carrier protein] <=> trans-Oct-2-enoyl-[acp]. (3R)-3-Hydroxyoctanoyl-[acyl-carrier protein] <=> trans-Oct-2-enoyl-[acp] + H2O (R04537, EC 4.2.1.59). Catalysed by 3-hydroxyacyl-[acyl-carrier protein] dehydratase / trans-2-decenoyl-[acyl-carrier protein] isomerase: RN69_03800, RN69_26525; 3-hydroxyacyl-[acyl-carrier-protein] dehydratase: RN69_23690, RN69_29310.
Step 12: trans-Oct-2-enoyl-[acp] <=> Octanoyl-[acp]. Octanoyl-[acp] + NAD+ <=> trans-Oct-2-enoyl-[acp] + NADH + H+ (R04958, EC 1.3.1.9). Catalysed by enoyl-[acyl-carrier protein] reductase I: RN69_03810, RN69_25120, RN69_34775. Alternatively: Octanoyl-[acp] + NADP+ <=> trans-Oct-2-enoyl-[acp] + NADPH + H+ (R04959, EC 1.3.1.10). Catalysed by enoyl-[acyl-carrier protein] reductase I: RN69_03810, RN69_25120, RN69_34775.
Step 13: Octanoyl-[acp] + Malonyl-[acyl-carrier protein] => 3-Oxodecanoyl-[acp]. Octanoyl-[acp] + Malonyl-[acyl-carrier protein] <=> 3-Oxodecanoyl-[acp] + CO2 + Acyl-carrier protein (R04960, EC 2.3.1.179, 2.3.1.41). Catalysed by 3-oxoacyl-[acyl-carrier-protein] synthase I: RN69_03805; 3-oxoacyl-[acyl-carrier-protein] synthase II: RN69_27745, RN69_29315, RN69_29320, RN69_35365.
Step 14: 3-Oxodecanoyl-[acp] <=> (3R)-3-Hydroxydecanoyl-[acyl-carrier protein]. (3R)-3-Hydroxydecanoyl-[acyl-carrier protein] + NADP+ <=> 3-Oxodecanoyl-[acp] + NADPH (R04534, EC 1.1.1.100). Catalysed by 3-oxoacyl-[acyl-carrier protein] reductase: RN69_06325, RN69_07820, RN69_07885, RN69_13435, RN69_14170, RN69_19910, RN69_27045, RN69_27755, RN69_32680, RN69_34095, RN69_36665, RN69_40335, RN69_40340, RN69_41355, RN69_41405, RN69_42355.
Step 15: (3R)-3-Hydroxydecanoyl-[acyl-carrier protein] <=> trans-Dec-2-enoyl-[acp]. (3R)-3-Hydroxydecanoyl-[acyl-carrier protein] <=> trans-Dec-2-enoyl-[acp] + H2O (R04535, EC 4.2.1.59). Catalysed by 3-hydroxyacyl-[acyl-carrier protein] dehydratase / trans-2-decenoyl-[acyl-carrier protein] isomerase: RN69_03800, RN69_26525; 3-hydroxyacyl-[acyl-carrier-protein] dehydratase: RN69_23690, RN69_29310.
Step 16: trans-Dec-2-enoyl-[acp] <=> Decanoyl-[acp]. Decanoyl-[acp] + NAD+ <=> trans-Dec-2-enoyl-[acp] + NADH + H+ (R04961, EC 1.3.1.9). Catalysed by enoyl-[acyl-carrier protein] reductase I: RN69_03810, RN69_25120, RN69_34775. Alternatively: Decanoyl-[acp] + NADP+ <=> trans-Dec-2-enoyl-[acp] + NADPH + H+ (R04962, EC 1.3.1.10). Catalysed by enoyl-[acyl-carrier protein] reductase I: RN69_03810, RN69_25120, RN69_34775.
Step 17: Decanoyl-[acp] + Malonyl-[acyl-carrier protein] => 3-Oxododecanoyl-[acp]. Decanoyl-[acp] + Malonyl-[acyl-carrier protein] <=> 3-Oxododecanoyl-[acp] + CO2 + Acyl-carrier protein (R04963, EC 2.3.1.179, 2.3.1.41). Catalysed by 3-oxoacyl-[acyl-carrier-protein] synthase I: RN69_03805; 3-oxoacyl-[acyl-carrier-protein] synthase II: RN69_27745, RN69_29315, RN69_29320, RN69_35365.
Step 18: 3-Oxododecanoyl-[acp] <=> (3R)-3-Hydroxydodecanoyl-[acyl-carrier protein]. (3R)-3-Hydroxydodecanoyl-[acyl-carrier protein] + NADP+ <=> 3-Oxododecanoyl-[acp] + NADPH + H+ (R04964, EC 1.1.1.100). Catalysed by 3-oxoacyl-[acyl-carrier protein] reductase: RN69_06325, RN69_07820, RN69_07885, RN69_13435, RN69_14170, RN69_19910, RN69_27045, RN69_27755, RN69_32680, RN69_34095, RN69_36665, RN69_40335, RN69_40340, RN69_41355, RN69_41405, RN69_42355.
Step 19: (3R)-3-Hydroxydodecanoyl-[acyl-carrier protein] <=> trans-Dodec-2-enoyl-[acp]. (3R)-3-Hydroxydodecanoyl-[acyl-carrier protein] <=> trans-Dodec-2-enoyl-[acp] + H2O (R04965, EC 4.2.1.59). Catalysed by 3-hydroxyacyl-[acyl-carrier protein] dehydratase / trans-2-decenoyl-[acyl-carrier protein] isomerase: RN69_03800, RN69_26525; 3-hydroxyacyl-[acyl-carrier-protein] dehydratase: RN69_23690, RN69_29310.
Step 20: trans-Dodec-2-enoyl-[acp] <=> Dodecanoyl-[acyl-carrier protein]. Dodecanoyl-[acyl-carrier protein] + NAD+ <=> trans-Dodec-2-enoyl-[acp] + NADH + H+ (R04724, EC 1.3.1.9). Catalysed by enoyl-[acyl-carrier protein] reductase I: RN69_03810, RN69_25120, RN69_34775. Alternatively: Dodecanoyl-[acyl-carrier protein] + NADP+ <=> trans-Dodec-2-enoyl-[acp] + NADPH + H+ (R04725, EC 1.3.1.10). Catalysed by enoyl-[acyl-carrier protein] reductase I: RN69_03810, RN69_25120, RN69_34775.
Step 21: Dodecanoyl-[acyl-carrier protein] + Malonyl-[acyl-carrier protein] => 3-Oxotetradecanoyl-[acp]. Dodecanoyl-[acyl-carrier protein] + Malonyl-[acyl-carrier protein] <=> 3-Oxotetradecanoyl-[acp] + CO2 + Acyl-carrier protein (R04726, EC 2.3.1.179, 2.3.1.41). Catalysed by 3-oxoacyl-[acyl-carrier-protein] synthase I: RN69_03805; 3-oxoacyl-[acyl-carrier-protein] synthase II: RN69_27745, RN69_29315, RN69_29320, RN69_35365.
Step 22: 3-Oxotetradecanoyl-[acp] <=> (3R)-3-Hydroxytetradecanoyl-[acyl-carrier protein]. (3R)-3-Hydroxytetradecanoyl-[acyl-carrier protein] + NADP+ <=> 3-Oxotetradecanoyl-[acp] + NADPH + H+ (R04566, EC 1.1.1.100). Catalysed by 3-oxoacyl-[acyl-carrier protein] reductase: RN69_06325, RN69_07820, RN69_07885, RN69_13435, RN69_14170, RN69_19910, RN69_27045, RN69_27755, RN69_32680, RN69_34095, RN69_36665, RN69_40335, RN69_40340, RN69_41355, RN69_41405, RN69_42355.
Step 23: (3R)-3-Hydroxytetradecanoyl-[acyl-carrier protein] <=> trans-Tetradec-2-enoyl-[acp]. (3R)-3-Hydroxytetradecanoyl-[acyl-carrier protein] <=> trans-Tetradec-2-enoyl-[acp] + H2O (R04568, EC 4.2.1.59). Catalysed by 3-hydroxyacyl-[acyl-carrier protein] dehydratase / trans-2-decenoyl-[acyl-carrier protein] isomerase: RN69_03800, RN69_26525; 3-hydroxyacyl-[acyl-carrier-protein] dehydratase: RN69_23690, RN69_29310.
Step 24: trans-Tetradec-2-enoyl-[acp] <=> Tetradecanoyl-[acp]. Tetradecanoyl-[acp] + NAD+ <=> trans-Tetradec-2-enoyl-[acp] + NADH + H+ (R04966, EC 1.3.1.9). Catalysed by enoyl-[acyl-carrier protein] reductase I: RN69_03810, RN69_25120, RN69_34775. Alternatively: Tetradecanoyl-[acp] + NADP+ <=> trans-Tetradec-2-enoyl-[acp] + NADPH + H+ (R04967, EC 1.3.1.10). Catalysed by enoyl-[acyl-carrier protein] reductase I: RN69_03810, RN69_25120, RN69_34775.
Step 25: Tetradecanoyl-[acp] + Malonyl-[acyl-carrier protein] => 3-Oxohexadecanoyl-[acp]. Tetradecanoyl-[acp] + Malonyl-[acyl-carrier protein] <=> 3-Oxohexadecanoyl-[acp] + CO2 + Acyl-carrier protein (R04968, EC 2.3.1.179, 2.3.1.41). Catalysed by 3-oxoacyl-[acyl-carrier-protein] synthase I: RN69_03805; 3-oxoacyl-[acyl-carrier-protein] synthase II: RN69_27745, RN69_29315, RN69_29320, RN69_35365.
Step 26: 3-Oxohexadecanoyl-[acp] <=> (3R)-3-Hydroxypalmitoyl-[acyl-carrier protein]. (3R)-3-Hydroxypalmitoyl-[acyl-carrier protein] + NADP+ <=> 3-Oxohexadecanoyl-[acp] + NADPH + H+ (R04543, EC 1.1.1.100). Catalysed by 3-oxoacyl-[acyl-carrier protein] reductase: RN69_06325, RN69_07820, RN69_07885, RN69_13435, RN69_14170, RN69_19910, RN69_27045, RN69_27755, RN69_32680, RN69_34095, RN69_36665, RN69_40335, RN69_40340, RN69_41355, RN69_41405, RN69_42355.
Step 27: (3R)-3-Hydroxypalmitoyl-[acyl-carrier protein] <=> trans-Hexadec-2-enoyl-[acp]. (3R)-3-Hydroxypalmitoyl-[acyl-carrier protein] <=> trans-Hexadec-2-enoyl-[acp] + H2O (R04544, EC 4.2.1.59). Catalysed by 3-hydroxyacyl-[acyl-carrier protein] dehydratase / trans-2-decenoyl-[acyl-carrier protein] isomerase: RN69_03800, RN69_26525; 3-hydroxyacyl-[acyl-carrier-protein] dehydratase: RN69_23690, RN69_29310.
Step 28: trans-Hexadec-2-enoyl-[acp] <=> Hexadecanoyl-[acp]. Hexadecanoyl-[acp] + NAD+ <=> trans-Hexadec-2-enoyl-[acp] + NADH + H+ (R04969, EC 1.3.1.9). Catalysed by enoyl-[acyl-carrier protein] reductase I: RN69_03810, RN69_25120, RN69_34775. Alternatively: Hexadecanoyl-[acp] + NADP+ <=> trans-Hexadec-2-enoyl-[acp] + NADPH + H+ (R04970, EC 1.3.1.10). Catalysed by enoyl-[acyl-carrier protein] reductase I: RN69_03810, RN69_25120, RN69_34775.

Fatty acid biosynthesis, initiation (module M00082, complete in this genome)
Step 1: Acetyl-CoA <=> Malonyl-CoA. ATP + Acetyl-CoA + HCO3- <=> ADP + Orthophosphate + Malonyl-CoA (R00742, EC 6.4.1.2). Catalysed by acetyl-CoA carboxylase, biotin carboxylase subunit: RN69_26755; acetyl-CoA carboxylase carboxyl transferase subunit alpha: RN69_00975; acetyl-CoA carboxylase carboxyl transferase subunit beta: RN69_03655; acetyl-CoA carboxylase biotin carboxyl carrier protein: RN69_26750.
Step 2: Malonyl-CoA => Malonyl-[acyl-carrier protein]. Malonyl-CoA + Acyl-carrier protein <=> CoA + Malonyl-[acyl-carrier protein] (R01626, EC 2.3.1.39). Catalysed by [acyl-carrier-protein] S-malonyltransferase: RN69_27760, RN69_30395.
Step 3: From the substrate of step 1: Acetyl-CoA => Acetyl-[acyl-carrier protein]. Reaction R01624. No gene is listed for this step.
Step 4: Acetyl-[acyl-carrier protein] + Malonyl-[acyl-carrier protein] => Acetoacetyl-[acp]. Reaction R04355 (RN69_03805, RN69_27745, RN69_29315, RN69_29320, RN69_35365), as in step 1 of module M00083.
* Alternative to steps 3-4: Acetyl-CoA + Malonyl-[acyl-carrier protein] => Acetoacetyl-[acp]. Acetyl-CoA + Malonyl-[acyl-carrier protein] <=> Acetoacetyl-[acp] + CoA + CO2 (R10707, EC 2.3.1.180). Catalysed by 3-oxoacyl-[acyl-carrier-protein] synthase III: RN69_22760.

Further reactions
* Hexadecanoic acid => Palmitoyl-CoA. ATP + Hexadecanoic acid + CoA <=> AMP + Palmitoyl-CoA + Diphosphate (R01280, EC 6.2.1.3). Catalysed by long-chain-fatty-acid---CoA ligase: RN69_06775, RN69_07260, RN69_18130, RN69_33055, RN69_40790, RN69_41625.
* Acyl-[acyl-carrier protein] + Malonyl-[acyl-carrier protein] => 3-Oxoacyl-[acyl-carrier protein]. Acyl-[acyl-carrier protein] + Malonyl-[acyl-carrier protein] <=> 3-Oxoacyl-[acyl-carrier protein] + CO2 + Acyl-carrier protein (R02768, EC 2.3.1.179, 2.3.1.41). Catalysed by 3-oxoacyl-[acyl-carrier-protein] synthase I: RN69_03805; 3-oxoacyl-[acyl-carrier-protein] synthase II: RN69_27745, RN69_29315, RN69_29320, RN69_35365.
* 3-Oxoacyl-[acyl-carrier protein] <=> (3R)-3-Hydroxyacyl-[acyl-carrier protein]. (3R)-3-Hydroxyacyl-[acyl-carrier protein] + NADP+ <=> 3-Oxoacyl-[acyl-carrier protein] + NADPH + H+ (R02767, EC 1.1.1.100). Catalysed by 3-oxoacyl-[acyl-carrier protein] reductase: RN69_06325, RN69_07820, RN69_07885, RN69_13435, RN69_14170, RN69_19910, RN69_27045, RN69_27755, RN69_32680, RN69_34095, RN69_36665, RN69_40335, RN69_40340, RN69_41355, RN69_41405, RN69_42355.
* (3R)-3-Hydroxyacyl-[acyl-carrier protein] <=> trans-2,3-Dehydroacyl-[acyl-carrier protein]. (3R)-3-Hydroxyacyl-[acyl-carrier protein] <=> trans-2,3-Dehydroacyl-[acyl-carrier protein] + H2O (R10208, EC 4.2.1.59). Catalysed by 3-hydroxyacyl-[acyl-carrier protein] dehydratase / trans-2-decenoyl-[acyl-carrier protein] isomerase: RN69_03800, RN69_26525; 3-hydroxyacyl-[acyl-carrier-protein] dehydratase: RN69_23690, RN69_29310.
* trans-2,3-Dehydroacyl-[acyl-carrier protein] <=> Acyl-[acyl-carrier protein]. Acyl-[acyl-carrier protein] + NAD+ <=> trans-2,3-Dehydroacyl-[acyl-carrier protein] + NADH + H+ (R01403, EC 1.3.1.9). Catalysed by enoyl-[acyl-carrier protein] reductase I: RN69_03810, RN69_25120, RN69_34775.
* trans-2,3-Dehydroacyl-[acyl-carrier protein] <=> Acyl-[acyl-carrier protein]. Acyl-[acyl-carrier protein] + NADP+ <=> trans-2,3-Dehydroacyl-[acyl-carrier protein] + NADPH + H+ (R01404, EC 1.3.1.10). Catalysed by enoyl-[acyl-carrier protein] reductase I: RN69_03810, RN69_25120, RN69_34775.
* Hexadecanoyl-[acp] + Malonyl-[acyl-carrier protein] => 3-Oxostearoyl-[acp]. Hexadecanoyl-[acp] + Malonyl-[acyl-carrier protein] <=> 3-Oxostearoyl-[acp] + Acyl-carrier protein + CO2 (R07762, EC 2.3.1.179, 2.3.1.41). Catalysed by 3-oxoacyl-[acyl-carrier-protein] synthase I: RN69_03805; 3-oxoacyl-[acyl-carrier-protein] synthase II: RN69_27745, RN69_29315, RN69_29320, RN69_35365.
* 3-Oxostearoyl-[acp] <=> (3R)-3-Hydroxyoctadecanoyl-[acyl-carrier protein]. 3-Oxostearoyl-[acp] + NADPH + H+ <=> (3R)-3-Hydroxyoctadecanoyl-[acyl-carrier protein] + NADP+ (R07763, EC 1.1.1.100). Catalysed by 3-oxoacyl-[acyl-carrier protein] reductase: RN69_06325, RN69_07820, RN69_07885, RN69_13435, RN69_14170, RN69_19910, RN69_27045, RN69_27755, RN69_32680, RN69_34095, RN69_36665, RN69_40335, RN69_40340, RN69_41355, RN69_41405, RN69_42355.
* (3R)-3-Hydroxyoctadecanoyl-[acyl-carrier protein] <=> (2E)-Octadecenoyl-[acp]. (3R)-3-Hydroxyoctadecanoyl-[acyl-carrier protein] <=> (2E)-Octadecenoyl-[acp] + H2O (R07764, EC 2.3.1.-, 4.2.1.-). Catalysed by 3-hydroxyacyl-[acyl-carrier-protein] dehydratase: RN69_23690, RN69_29310.
* (2E)-Octadecenoyl-[acp] <=> Octadecanoyl-[acyl-carrier protein]. (2E)-Octadecenoyl-[acp] + NADH + H+ <=> Octadecanoyl-[acyl-carrier protein] + NAD+ (R07765, EC 1.3.1.9). Catalysed by enoyl-[acyl-carrier protein] reductase I: RN69_03810, RN69_25120, RN69_34775.
* trans-Dec-2-enoyl-[acp] <=> cis-Dec-3-enoyl-[acp] (R07639, EC 5.3.3.14). Catalysed by 3-hydroxyacyl-[acyl-carrier protein] dehydratase / trans-2-decenoyl-[acyl-carrier protein] isomerase: RN69_03800, RN69_26525.
* Long-chain fatty acid => Long-chain acyl-CoA. ATP + Long-chain fatty acid + CoA <=> AMP + Diphosphate + Long-chain acyl-CoA (R00390, EC 6.2.1.3). Catalysed by long-chain-fatty-acid---CoA ligase: RN69_06775, RN69_07260, RN69_18130, RN69_33055, RN69_40790, RN69_41625.

Compounds on the reference map, across all species
Acetyl-CoA; Malonyl-CoA; Palmitoyl-CoA; Acyl-[acyl-carrier protein]; Acyl-carrier protein; Hexadecanoic acid; Malonate; Long-chain fatty acid; 3-Oxoacyl-[acyl-carrier protein]; trans-2,3-Dehydroacyl-[acyl-carrier protein]; (9Z)-Octadecenoic acid; Oleoyl-[acyl-carrier protein]; Malonyl-[acyl-carrier protein]; (3R)-3-Hydroxyacyl-[acyl-carrier protein]; Octadecanoic acid; Decanoic acid; Dodecanoic acid; Long-chain acyl-CoA; Acetyl-[acyl-carrier protein]; Octadecanoyl-[acyl-carrier protein]; cis-Dec-3-enoyl-[acp]; But-2-enoyl-[acyl-carrier protein]; (3R)-3-Hydroxybutanoyl-[acyl-carrier protein]; (3R)-3-Hydroxydecanoyl-[acyl-carrier protein]; (3R)-3-Hydroxyoctanoyl-[acyl-carrier protein]; (3R)-3-Hydroxypalmitoyl-[acyl-carrier protein]; (3R)-3-Hydroxytetradecanoyl-[acyl-carrier protein]; Dodecanoyl-[acyl-carrier protein]; Acetoacetyl-[acp]; Butyryl-[acp]; 3-Oxohexanoyl-[acp]; (3R)-3-Hydroxyhexanoyl-[acyl-carrier protein]; trans-Hex-2-enoyl-[acp]; Hexanoyl-[acp]; 3-Oxooctanoyl-[acp]; trans-Oct-2-enoyl-[acp]; Octanoyl-[acp]; 3-Oxodecanoyl-[acp]; trans-Dec-2-enoyl-[acp]; Decanoyl-[acp]; 3-Oxododecanoyl-[acp]; (3R)-3-Hydroxydodecanoyl-[acyl-carrier protein]; trans-Dodec-2-enoyl-[acp]; 3-Oxotetradecanoyl-[acp]; trans-Tetradec-2-enoyl-[acp]; Tetradecanoyl-[acp]; 3-Oxohexadecanoyl-[acp]; trans-Hexadec-2-enoyl-[acp]; Hexadecanoyl-[acp]; Octanoic acid; Tetradecanoic acid; (9Z)-Hexadecenoic acid; 3-Oxostearoyl-[acp]; (3R)-3-Hydroxyoctadecanoyl-[acyl-carrier protein]; (2E)-Octadecenoyl-[acp]; Hexadecenoyl-[acyl-carrier protein]; Long-chain acyl-[acyl-carrier protein]; n-7 Unsaturated acyl-[acyl-carrier protein]

Modules complete in this genome
* beta-Oxidation, acyl-CoA synthesis (M00086)
* Fatty acid biosynthesis, initiation (M00082)
* Fatty acid biosynthesis, elongation (M00083)

Related pathways
* Citrate cycle (TCA cycle); Fatty acid degradation; Mycolic acid biosynthesis; beta-Alanine metabolism; Glycerolipid metabolism; Glycerophospholipid metabolism; Pyruvate metabolism; Lipoic acid metabolism
